beta-Lactam resistance - Proteus penneri
KEGG pathway ppee01501
Organism: Proteus penneri (Prokaryotes > Bacteria > Enterobacteria > Proteus)
Projected from a reference pathway through KEGG orthologs, so not all of it need apply to this organism.
Only part of this genome's gene assignments is listed here.
Class: Human Diseases > Drug resistance: antimicrobial

Interactions and regulation (reference wiring, genes placed by orthology)
* UDPMurNAc(oyl-L-Ala-D-gamma-Glu-L-Lys-D-Ala-D-Ala) inhibits I6G31_00065 [ampR].
* I6G31_03360 [ompF] activates beta-Lactam antibiotics.
* beta-Lactam antibiotics inhibits mrcA, mrdA, ftsI and tolC.
* beta-Lactam antibiotics indirectly activates ampG and oppB group (oppB, oppC, oppF, I6G31_01495 [oppA]).
* oppB group indirectly activates nagZ.
* ampG indirectly activates nagZ.
* nagZ indirectly inhibits I6G31_00065 [ampR].
* bla inhibits beta-Lactam antibiotics.

Genes
* nagZ (I6G31_02805): beta-N-acetylhexosaminidase [K01207; EC 3.2.1.52]
* ftsI (I6G31_14340): peptidoglycan glycosyltransferase FtsI [K03587; EC 3.4.16.4]
* mrcA (I6G31_10060): peptidoglycan glycosyltransferase/peptidoglycan DD-transpeptidase MrcA [K05366; EC 2.4.99.28, 3.4.16.4]
* mrdA (I6G31_04595): peptidoglycan DD-transpeptidase MrdA [K05515; EC 3.4.16.4]
* ampG (I6G31_05980): MFS transporter, PAT family, beta-lactamase induction signal transducer AmpG [K08218]
* I6G31_03360: porin [K09476]
* oppF (I6G31_17520): oligopeptide transport system ATP-binding protein [K10823]
* tolC (I6G31_12610): outer membrane channel protein TolC [K12340]
* I6G31_01495: peptide ABC transporter substrate-binding protein [K15580]
* oppB (I6G31_17505): oligopeptide transport system permease protein [K15581]
* oppC (I6G31_17510): oligopeptide transport system permease protein [K15582]
* bla (I6G31_00060): class A beta-lactamase [K17836; EC 3.5.2.6]
* I6G31_00065: LysR family transcriptional regulator [K17850]
